One subsystem of EMBL GEMs Muricauda zhangzhouensis CGMCC 1 11028, a genome-scale metabolic model of Muricauda zhangzhouensis CGMCC 1 11028: 3 reactions and 3 genes.
The model file names no subsystems; reactions are grouped by the subsystem or pathway that their identifiers have in BiGG, VMH, KEGG or MetaCyc, so a group may be only a fragment of its pathway.

1. Aminoacetaldehyde oxidation
   Aminoacetaldehyde + H2O + NAD+ -> Glycine + 2 H+ + NADH  (cytosol)
   Genes: WP_090297426.1

2. Thiosulfate Reductase, EC 2.8.1.3
   2 Reduced glutathione + Thiosulfate <-> Oxidized glutathione + Hydrogen sulfide + Sulfite  (cytosol)

3. Sulfite reductase (NADPH2), EC 1.8.1.2
   5 H+ + 3 NADPH + Sulfite -> 3 H2O + Hydrogen sulfide + 3 NADP+  (cytosol)
   Genes: WP_090293172.1 and WP_090293508.1

Subsystem: Sulfur metabolism